A KEGG organism pathway
Organism: Streptomyces glycanivorans (Prokaryotes > Bacteria > Actinomycetota > Streptomyces)
Projected from a reference pathway through KEGG orthologs, so not all of it need apply to this organism.
Only part of this genome's gene assignments is listed here.

[Reactions]
  (R)-2-Methylmalate <=> 2-Methylmaleate. (R)-2-Methylmalate <=> 2-Methylmaleate + H2O (R03896, EC 4.2.1.35). Catalysed by 3-isopropylmalate/(R)-2-methylmalate dehydratase large subunit: leuC (P8A20_10125); 3-isopropylmalate/(R)-2-methylmalate dehydratase small subunit: leuD (P8A20_10120).
  2-Methylmaleate <=> D-erythro-3-Methylmalate. 2-Methylmaleate + H2O <=> D-erythro-3-Methylmalate (R03898, EC 4.2.1.35). Catalysed by 3-isopropylmalate/(R)-2-methylmalate dehydratase large subunit: leuC; 3-isopropylmalate/(R)-2-methylmalate dehydratase small subunit: leuD.
  Pyruvate => Parapyruvate. Parapyruvate <=> 2 Pyruvate (R00008, EC 4.1.3.17). Catalysed by 4-hydroxy-4-methyl-2-oxoglutarate aldolase: ligK (P8A20_36585).
  Pyruvate => (S)-2-Acetolactate. (S)-2-Acetolactate + CO2 <=> 2 Pyruvate (R00226, EC 2.2.1.6). Catalysed by acetolactate synthase I/II/III large subunit: P8A20_10600; acetolactate synthase I/III small subunit: ilvN (P8A20_10595).
  Itaconate <=> Itaconyl-CoA. ATP + Itaconate + CoA <=> ADP + Orthophosphate + Itaconyl-CoA (R02404, EC 6.2.1.5). Catalysed by succinyl-CoA synthetase alpha subunit: sucD (P8A20_04405), sucD (P8A20_13865); succinyl-CoA synthetase beta subunit: sucC (P8A20_04410), sucC (P8A20_13870).

This pathway is C5-Branched dibasic acid metabolism - Streptomyces glycanivorans.
KEGG pathway sgly00660
Class: Metabolism > Carbohydrate metabolism
